Arginine and proline metabolism in Victivallis vadensis DSM 14823
Subsystem of AGORA2 Victivallis vadensis DSM 14823, a genome-scale metabolic model of Victivallis vadensis DSM 14823, version 2.01. It holds 14 reactions and 16 genes.

1. 5-deoxyadenosine nuclosidase (5DOAN)
   5-Deoxyadenosine + H2O → 5-deoxyribose + Adenine  (cytosol)

2. Trans-aconitate methyltransferase (ACONMT), EC 2.1.1.144
   trans-Aconitate + S-Adenosyl-L-methionine → E-3-carboxy-2-pentenedioate 6-methyl ester + S-Adenosyl-L-homocysteine  (cytosol)
   Genes: Victivallis_vadensis_DSM_14823__.RAST.CDS.1374

3. acetylornithine transaminase (ACOTA), EC 2.6.1.11
   N(2)-acetyl-L-ornithine + 2-Oxoglutarate ⇌ 2-acetamido-5-oxopentanoate + L-glutamate  (cytosol)
   Genes: Victivallis_vadensis_DSM_14823__.RAST.CDS.1027

4. glutamate 5-kinase (GLU5K), EC 2.7.2.11
   ATP + L-glutamate → ADP + L-Glutamate 5-phosphate  (cytosol)
   Genes: Victivallis_vadensis_DSM_14823__.RAST.CDS.1811

5. Glutamate-5-semialdehyde dehydrogenase, reversible (G5SDr), EC 1.2.1.41
   L-Glutamate 5-phosphate + H+ + NADPH ⇌ L-Glutamate 5-semialdehyde + NADP+ + phosphate  (cytosol)
   Genes: Victivallis_vadensis_DSM_14823__.RAST.CDS.3080

6. ornithine transacetylase (ORNTAC), EC 2.3.1.35
   N(2)-acetyl-L-ornithine + L-glutamate ⇌ N-acetyl-L-glutamate(2-) + Ornithine  (cytosol)
   Genes: Victivallis_vadensis_DSM_14823__.RAST.CDS.392

7. acetylglutamate kinase (ACGK), EC 2.7.2.8
   N-acetyl-L-glutamate(2-) + ATP → N-acetyl-L-gamma-glutamyl phosphate(3-) + ADP  (cytosol)
   Genes: Victivallis_vadensis_DSM_14823__.RAST.CDS.3334

8. Adenosylmethionine Decarboxylase (ADMDC), EC 4.1.1.50
   S-Adenosyl-L-methionine + H+ → S-Adenosylmethioninamine + CO2  (cytosol)
   Genes: Victivallis_vadensis_DSM_14823__.RAST.CDS.4037

9. allophanate hydrolase (ALPHNH), EC 3.5.1.54
   Allophanate + H2O + 3 H+ → 2 CO2 + 2 Ammonium  (cytosol)
   Genes: Victivallis_vadensis_DSM_14823__.RAST.CDS.2110

10. arginine decarboxylase (ARGDC), EC 4.1.1.19
   L-arginine + H+ → agmatinium(2+) + CO2  (cytosol)
   Genes: (Victivallis_vadensis_DSM_14823__.RAST.CDS.3451 or Victivallis_vadensis_DSM_14823__.RAST.CDS.3445) or Victivallis_vadensis_DSM_14823__.RAST.CDS.685

11. L-Erythro-4-Hydroxyglutamate:2-Oxoglutarate Aminotransferase (EHGLAT), EC 2.6.1.1
   2-Oxoglutarate + erythro-4-hydroxy-L-glutamate(1-) → 4-hydroxy-2-oxoglutarate(2-) + L-glutamate  (cytosol)
   Genes: Victivallis_vadensis_DSM_14823__.RAST.CDS.2020 or Victivallis_vadensis_DSM_14823__.RAST.CDS.1605 or Victivallis_vadensis_DSM_14823__.RAST.CDS.3194

12. 2-dehydro-3-deoxy-phosphogluconate aldolase (DDPGA), EC 4.1.2.14
   4-hydroxy-2-oxoglutarate(2-) ⇌ glyoxylate + Pyruvate  (cytosol)
   Genes: Victivallis_vadensis_DSM_14823__.RAST.CDS.1319 and Victivallis_vadensis_DSM_14823__.RAST.CDS.1319

13. L-ProlineNADP+ 5-oxidoreductase (P5CRyr), EC 1.5.1.2
   NADP+ + L-proline ⇌ 1-Pyrroline-5-carboxylate + 2 H+ + NADPH  (cytosol)
   Genes: Victivallis_vadensis_DSM_14823__.RAST.CDS.3347

14. L-ProlineNAD+ 5-Oxidoreductase (PRO1x), EC 1.5.1.2, 1.5.99.8
   NAD+ + L-proline → 1-Pyrroline-5-carboxylate + 2 H+ + NADH  (cytosol)
   Genes: Victivallis_vadensis_DSM_14823__.RAST.CDS.3347